MapMan bin: Carbohydrate metabolism > starch metabolism > degradation > hydrolysis and phosphorolysis > starch-debranching activities
Species: Beta vulgaris
Database: MapMan bin assignment (PLAZA 5.0)
Identifier: 3.2.3.3.2
Parent bin: Carbohydrate metabolism > starch metabolism > degradation > hydrolysis and phosphorolysis
Child terms with annotated genes: Carbohydrate metabolism > starch metabolism > degradation > hydrolysis and phosphorolysis > starch-debranching activities > isoamylase (ISA3) (1); Carbohydrate metabolism > starch metabolism > degradation > hydrolysis and phosphorolysis > starch-debranching activities > pullulanase (PU1) (1)

Carbohydrate metabolism > starch metabolism > degradation > hydrolysis and phosphorolysis > starch-debranching activities > isoamylase (ISA3) (1):
EL10Ac1g01143

Carbohydrate metabolism > starch metabolism > degradation > hydrolysis and phosphorolysis > starch-debranching activities > pullulanase (PU1) (1):
EL10Ac7g17062
